Beta-ketoadipate pathway in Pseudomonas arsenicoxydans

Class: Aromatic compound metabolism. Proteins placed by automatic annotation (unreviewed entries).

Sub-pathway: 5-oxo-4,5-dihydro-2-furylacetate from catechol
Step 1 of 3: catechol 1,2-dioxygenase (EC 1.13.11.1). Genes: catA (CUN61_18090, A0A4P6G535)
  catechol + O2 = cis,cis-muconate + 2 H(+) [RHEA:23852]
Step 3 of 3: muconolactone Delta-isomerase (EC 5.3.3.4). Genes: catC (CUN61_18085, A0A4P6G453)
  (S)-muconolactone = (4,5-dihydro-5-oxofuran-2-yl)-acetate [RHEA:12348]

Sub-pathway: acetyl-CoA and succinyl-CoA from 3-oxoadipate
Step 1 of 2: 3-oxoadipate CoA-transferase (EC 2.8.3.6). Genes: CUN61_17275 (A0A1H0LRH5), CUN61_17280 (A0A1H0LRL8), CUN61_11535 (A0A4P6G540), CUN61_11530 (A0A4P6GGH0)
  3-oxoadipate + succinyl-CoA = 3-oxoadipyl-CoA + succinate [RHEA:12048]
